Organism: Cucumis sativus L.
Source: MapMan bin assignment (PLAZA 5.0)

PAF1C initiation and complex (6):
CsaV3_1G005900, CsaV3_1G040850, CsaV3_4G005020, CsaV3_1G040710, CsaV3_3G013130, CsaV3_7G035280

ELONGATOR complex (8):
CsaV3_1G000820 CsaV3_3G020280 CsaV3_5G006400 CsaV3_5G026400 CsaV3_5G034620 CsaV3_6G032530 CsaV3_6G033610 CsaV3_6G044840

SPT4-SPT5 complex (2):
CsaV3_3G020290, CsaV3_6G031000

SPT6-IWS1 complex (2):
CsaV3_2G009910, CsaV3_3G048800

Regulatory protein (1):
CsaV3_6G012570

TFIIs factor (1):
CsaV3_6G002370

MapMan bin: RNA biosynthesis > RNA polymerase II-dependent transcription > transcription elongation
Identifier: 15.3.5
Parent bin: RNA biosynthesis > RNA polymerase II-dependent transcription
Child terms with annotated genes: RNA biosynthesis > RNA polymerase II-dependent transcription > transcription elongation > PAF1C transcription initiation and elongation complex (6); RNA biosynthesis > RNA polymerase II-dependent transcription > transcription elongation > ELONGATOR transcription elongation complex (8); RNA biosynthesis > RNA polymerase II-dependent transcription > transcription elongation > SPT4-SPT5 transcription elongation complex (2); RNA biosynthesis > RNA polymerase II-dependent transcription > transcription elongation > SPT6-IWS1 transcription elongation complex (2); RNA biosynthesis > RNA polymerase II-dependent transcription > transcription elongation > regulatory protein (MINIYO) (1); RNA biosynthesis > RNA polymerase II-dependent transcription > transcription elongation > TFIIs transcription elongation factor (1)
